AMP biosynthesis via salvage pathway in Blastococcus haudaquaticus

Class: Purine metabolism. Proteins placed by automatic annotation (unreviewed entries).

Sub-pathway: AMP from ADP
Step 1 of 1: adenylate kinase (EC 2.7.4.3). Genes: adk (SAMN06272739_0570, A0A286GEX1)
  AMP + ATP = 2 ADP [RHEA:12973]

Sub-pathway: AMP from adenine
Step 1 of 1: adenine phosphoribosyltransferase (EC 2.4.2.7). Genes: apt (SAMN06272739_4031, A0A286H7D8)
  AMP + diphosphate = 5-phospho-alpha-D-ribose 1-diphosphate + adenine [RHEA:16609]
